UDP-alpha-D-xylose biosynthesis in Micromonospora costi

Class: Nucleotide-sugar biosynthesis. Proteins placed by automatic annotation (unreviewed entries).

Other members. Genes: D7193_29575 (A0A3A9ZTE0)
